Pathway: Alzheimer disease - Eumetopias jubatus (Steller sea lion) (part 2 of 2)
KEGG pathway eju05010
Organism: Eumetopias jubatus (Steller sea lion) (Eukaryotes > Animals > Mammals > Carnivora)
Genes are placed on KEGG's reference pathway by orthology. The organism may not use every step.

[Genes]
- LRP5 (114220423): LOW QUALITY PROTEIN: low-density lipoprotein receptor-related protein 5-like protein [K03068]
- LRP6 (114221735): low-density lipoprotein receptor-related protein 6 [K03068]
- FRAT1 (114205207): frequently rearranged in advanced T-cell lymphomas 1 [K03069]
- GSK3B (114214730): glycogen synthase kinase-3 beta isoform X1 [K03083; EC 2.7.11.26]
- FRAT2 (114205206): frequently rearranged in advanced T-cell lymphomas 2 [K03096]
- CSNK2A2 (114201602): casein kinase II subunit alpha' [K03097; EC 2.7.11.1]
- 114208559: casein kinase II subunit alpha [K03097; EC 2.7.11.1]
- CSNK2A1 (114220654): LOW QUALITY PROTEIN: casein kinase II subunit alpha [K03097; EC 2.7.11.1]
- CSNK2B (114222207): casein kinase II subunit beta [K03115]
- TNF (114222242): tumor necrosis factor [K03156]
- TNFRSF1A (114222480): tumor necrosis factor receptor superfamily member 1A [K03158]
- TRAF2 (114201735): TNF receptor-associated factor 2 isoform X1 [K03173; EC 2.3.2.27]
- WNT1 (114225695): wingless-type MMTV integration site family, member 1 [K03209]
- EIF2S1 (114221283): eukaryotic translation initiation factor 2 subunit 1 [K03237]
- CAPN2 (114215532): calpain-2 catalytic subunit [K03853; EC 3.4.22.53]
- ND1 (805015): NADH dehydrogenase subunit 1 [K03878; EC 7.1.1.2]
- ND2 (805011): NADH dehydrogenase subunit 2 [K03879; EC 7.1.1.2]
- ND3 (805018): NADH dehydrogenase subunit 3 [K03880; EC 7.1.1.2]
- ND4 (805010): NADH dehydrogenase subunit 4 [K03881; EC 7.1.1.2]
- ND4L (805012): NADH dehydrogenase subunit 4L [K03882; EC 7.1.1.2]
- ND5 (805020): NADH dehydrogenase subunit 5 [K03883; EC 7.1.1.2]
- ND6 (805019): NADH dehydrogenase subunit 6 [K03884; EC 7.1.1.2]
- NDUFS1 (114215976): NADH-ubiquinone oxidoreductase 75 kDa subunit, mitochondrial [K03934; EC 7.1.1.2]
- NDUFS2 (114199119): NADH dehydrogenase [ubiquinone] iron-sulfur protein 2, mitochondrial [K03935; EC 7.1.1.2]
- NDUFS3 (114215277): NADH dehydrogenase [ubiquinone] iron-sulfur protein 3, mitochondrial [K03936; EC 7.1.1.2]
- NDUFS4 (114211827): NADH dehydrogenase [ubiquinone] iron-sulfur protein 4, mitochondrial [K03937]
- NDUFS5 (114224147): NADH dehydrogenase [ubiquinone] iron-sulfur protein 5 [K03938]
- NDUFS6 (114198559): NADH dehydrogenase [ubiquinone] iron-sulfur protein 6, mitochondrial [K03939]
- NDUFS7 (114226204): NADH dehydrogenase [ubiquinone] iron-sulfur protein 7, mitochondrial isoform X1 [K03940; EC 7.1.1.2]
- NDUFS8 (114220293): NADH dehydrogenase [ubiquinone] iron-sulfur protein 8, mitochondrial isoform X1 [K03941; EC 7.1.1.2]
- NDUFV1 (114220454): NADH dehydrogenase [ubiquinone] flavoprotein 1, mitochondrial [K03942; EC 7.1.1.2]
- 114207265: NADH dehydrogenase [ubiquinone] flavoprotein 2, mitochondrial-like [K03943; EC 7.1.1.2]
- NDUFV2 (114224701): NADH dehydrogenase [ubiquinone] flavoprotein 2, mitochondrial isoform X1 [K03943; EC 7.1.1.2]
- NDUFV3 (114226430): NADH dehydrogenase [ubiquinone] flavoprotein 3, mitochondrial isoform X1 [K03944]
- NDUFA1 (114197002): NADH dehydrogenase [ubiquinone] 1 alpha subcomplex subunit 1 [K03945]
- 114207684: NADH dehydrogenase (ubiquinone) 1 alpha subcomplex subunit 1 [K03945]
- 114225274: NADH dehydrogenase (ubiquinone) 1 alpha subcomplex subunit 1 [K03945]
- NDUFA2 (114209459): NADH dehydrogenase [ubiquinone] 1 alpha subcomplex subunit 2 [K03946]
- 114215909: NADH dehydrogenase (ubiquinone) 1 alpha subcomplex subunit 2 [K03946]
- NDUFA3 (114201803): NADH dehydrogenase [ubiquinone] 1 alpha subcomplex subunit 3 [K03947]
- 114214196: NADH dehydrogenase (ubiquinone) 1 alpha subcomplex subunit 3 [K03947]
- 114223537: NADH dehydrogenase (ubiquinone) 1 alpha subcomplex subunit 3 [K03947]
- 114209740: NADH dehydrogenase (ubiquinone) 1 alpha subcomplex subunit 4 [K03948]
- COXFA4L2 (114215089): NADH dehydrogenase [ubiquinone] 1 alpha subcomplex subunit 4-like 2 [K03948]
- COXFA4 (114222308): cytochrome c oxidase subunit NDUFA4 isoform X1 [K03948]
- 114205498: NADH dehydrogenase (ubiquinone) 1 alpha subcomplex subunit 5 [K03949]
- 114209382: NADH dehydrogenase (ubiquinone) 1 alpha subcomplex subunit 5 [K03949]
- NDUFA5 (114210700): NADH dehydrogenase [ubiquinone] 1 alpha subcomplex subunit 5 [K03949]
- 114222773: NADH dehydrogenase (ubiquinone) 1 alpha subcomplex subunit 5 [K03949]
- NDUFA6 (114218373): NADH dehydrogenase [ubiquinone] 1 alpha subcomplex subunit 6 [K03950]
- NDUFA7 (114200879): NADH dehydrogenase [ubiquinone] 1 alpha subcomplex subunit 7 [K03951]
- NDUFA8 (114212844): NADH dehydrogenase [ubiquinone] 1 alpha subcomplex subunit 8 [K03952]
- NDUFA9 (114222562): NADH dehydrogenase [ubiquinone] 1 alpha subcomplex subunit 9, mitochondrial [K03953]
- NDUFA10 (114210798): NADH dehydrogenase [ubiquinone] 1 alpha subcomplex subunit 10, mitochondrial [K03954]
- NDUFAB1 (114198808): acyl carrier protein, mitochondrial [K03955]
- NDUFA11 (114226302): NADH dehydrogenase [ubiquinone] 1 alpha subcomplex subunit 11 [K03956]
- 114206853: NADH dehydrogenase (ubiquinone) 1 beta subcomplex subunit 1 [K03957]
- NDUFB1 (114208394): NADH dehydrogenase [ubiquinone] 1 beta subcomplex subunit 1 [K03957]
- NDUFB2 (114211582): NADH dehydrogenase [ubiquinone] 1 beta subcomplex subunit 2, mitochondrial [K03958]
- NDUFB3 (114225925): NADH dehydrogenase [ubiquinone] 1 beta subcomplex subunit 3 [K03959]
- NDUFB4 (114214703): NADH dehydrogenase [ubiquinone] 1 beta subcomplex subunit 4 [K03960]
- NDUFB5 (114206935): NADH dehydrogenase [ubiquinone] 1 beta subcomplex subunit 5, mitochondrial isoform X1 [K03961]
- NDUFB6 (114218163): NADH dehydrogenase [ubiquinone] 1 beta subcomplex subunit 6 isoform X1 [K03962]
- NDUFB7 (114197646): NADH dehydrogenase [ubiquinone] 1 beta subcomplex subunit 7 [K03963]
- NDUFB8 (114205347): NADH dehydrogenase [ubiquinone] 1 beta subcomplex subunit 8, mitochondrial [K03964]
- NDUFB9 (114211191): NADH dehydrogenase [ubiquinone] 1 beta subcomplex subunit 9 [K03965]
- NDUFB10 (114215680): NADH dehydrogenase [ubiquinone] 1 beta subcomplex subunit 10 [K03966]
- NDUFC1 (114208220): NADH dehydrogenase [ubiquinone] 1 subunit C1, mitochondrial [K03967]
- NDUFC2 (114218791): NADH dehydrogenase [ubiquinone] 1 subunit C2 [K03968]
- CHRM1 (114220475): muscarinic acetylcholine receptor M1 [K04129]
- CHRM3 (114210235): muscarinic acetylcholine receptor M3 [K04131]
- CHRM5 (114221456): muscarinic acetylcholine receptor M5 [K04133]
- PPP3CA (114201320): serine/threonine-protein phosphatase 2B catalytic subunit alpha isoform isoform X1 [K04348; EC 3.1.3.16]
- PPP3CB (114214123): serine/threonine-protein phosphatase 2B catalytic subunit beta isoform isoform X1 [K04348; EC 3.1.3.16]
- PPP3CC (114217489): serine/threonine-protein phosphatase 2B catalytic subunit gamma isoform isoform X1 [K04348; EC 3.1.3.16]
- BRAF (114211580): serine/threonine-protein kinase B-raf isoform X1 [K04365; EC 2.7.11.1]
- RAF1 (114207692): RAF proto-oncogene serine/threonine-protein kinase isoform X1 [K04366; EC 2.7.11.1]
- MAP2K1 (114206298): dual specificity mitogen-activated protein kinase kinase 1 [K04368; EC 2.7.12.2]
- MAP2K2 (114226331): dual specificity mitogen-activated protein kinase kinase 2 [K04369; EC 2.7.12.2]
- MAPK1 (114202353): mitogen-activated protein kinase 1 [K04371; EC 2.7.11.24]
- MAPK3 (114214409): mitogen-activated protein kinase 3 [K04371; EC 2.7.11.24]
- ATF4 (114218458): cyclic AMP-dependent transcription factor ATF-4 [K04374]
- MAPT (114196731): microtubule-associated protein tau [K04380]
- IL1A (114223488): interleukin-1 alpha [K04383]
- AXIN2 (114216129): axin 2 [K04385]
- FAS (114210338): tumor necrosis factor receptor superfamily member 6 [K04390]
- CASP7 (114223033): caspase-7 isoform X1 [K04397; EC 3.4.22.60]
- CASP8 (114223527): caspase-8 [K04398; EC 3.4.22.61]
- CASP9 (114213333): caspase-9 isoform X1 [K04399; EC 3.4.22.62]
- MAP3K5 (114222735): mitogen-activated protein kinase kinase kinase 5 [K04426; EC 2.7.11.25]
- MAP2K7 (114200845): dual specificity mitogen-activated protein kinase kinase 7 isoform X1 [K04431; EC 2.7.12.2]
- MAPK9 (114201201): mitogen-activated protein kinase 9 isoform X1 [K04440; EC 2.7.11.24]
- MAPK8 (114205461): mitogen-activated protein kinase 8 isoform X1 [K04440; EC 2.7.11.24]
- MAPK10 (114224898): mitogen-activated protein kinase 10 isoform X1 [K04440; EC 2.7.11.24]
- DDIT3 (114215099): DNA damage-inducible transcript 3 protein isoform X1 [K04452]
- 114203265: RAC-beta serine/threonine-protein kinase [K04456; EC 2.7.11.1]
- AKT2 (114203268): RAC-beta serine/threonine-protein kinase [K04456; EC 2.7.11.1]
- AKT1 (114206518): RAC-alpha serine/threonine-protein kinase isoform X1 [K04456; EC 2.7.11.1]
- AKT3 (114215523): RAC-gamma serine/threonine-protein kinase isoform X1 [K04456; EC 2.7.11.1]
- CHUK (114205217): inhibitor of nuclear factor kappa-B kinase subunit alpha isoform X1 [K04467; EC 2.7.11.10]
- PSEN1 (114198138): presenilin 1 [K04505; EC 3.4.23.-]
- IL1B (114223431): interleukin-1 beta [K04519]
- APP (114218412): amyloid beta A4 protein [K04520]
- BACE1 (114211275): beta-secretase 1 isoform X1 [K04521; EC 3.4.23.46]
- PSEN2 (114215772): presenilin 2 [K04522; EC 3.4.23.-]
- APOE (114197086): apolipoprotein E [K04524]
- INS (114220406): insulin [K04526]
- INSR (114200877): insulin receptor isoform X1 [K04527; EC 2.7.10.1]
- SNCA (114220096): alpha-synuclein [K04528]
- APBB1 (114219367): amyloid-beta A4 precursor protein-binding family B member 1 isoform X1 [K04529]
- NAE1 (114202931): NEDD8-activating enzyme E1 regulatory subunit isoform X1 [K04532]
- LRP1 (114214891): prolow-density lipoprotein receptor-related protein 1 [K04550]
- GRM5 (114199712): metabotropic glutamate receptor 5 [K04604]
- GNAQ (114198742): guanine nucleotide-binding protein G(q) subunit alpha [K04634]
- BID (114222484): BH3 interacting domain death agonist [K04726]
- RELA (114220346): transcription factor p65 [K04735]
- 114211415: caspase-12-like [K04741; EC 3.4.22.-]
- CHRNA7 (114223843): nicotinic acetylcholine receptor alpha-7 [K04809]
- CACNA1C (114222521): voltage-dependent L-type calcium channel subunit alpha-1C isoform X1 [K04850]
- CACNA1D (114225091): voltage-dependent L-type calcium channel subunit alpha-1D isoform X1 [K04851]
- CACNA1F (114216787): voltage-dependent L-type calcium channel subunit alpha-1F isoform X1 [K04853]
- CACNA1S (114221937): voltage-dependent L-type calcium channel subunit alpha-1S [K04857]
- ITPR1 (114207665): inositol 1,4,5-trisphosphate receptor type 1 isoform X1 [K04958]
- ITPR2 (114216613): inositol 1,4,5-trisphosphate receptor type 2 [K04959]
- ITPR3 (114222155): inositol 1,4,5-trisphosphate receptor type 3 isoform X1 [K04960]
- RYR3 (114221310): ryanodine receptor 3 [K04963]
- GRIN1 (114201744): glutamate receptor ionotropic, NMDA 1 isoform X1 [K05208]
- GRIN2A (114219938): glutamate receptor ionotropic, NMDA 2A [K05209]
- GRIN2B (114221701): LOW QUALITY PROTEIN: glutamate receptor ionotropic, NMDA 2B [K05210]
- GRIN2C (114216269): glutamate receptor ionotropic, NMDA 2C isoform X1 [K05211]
- GRIN2D (114197198): glutamate receptor ionotropic, NMDA 2D [K05212]
- IL6 (114221211): interleukin-6 isoform X1 [K05405]
- CSF1 (114207930): macrophage colony-stimulating factor 1 [K05453]
- ATP2A3 (114202296): sarcoplasmic/endoplasmic reticulum calcium ATPase 3 isoform X1 [K05853; EC 7.2.2.10]
- ATP2A1 (114203432): sarcoplasmic/endoplasmic reticulum calcium ATPase 1 isoform X1 [K05853; EC 7.2.2.10]
- 114203441: sarcoplasmic/endoplasmic reticulum calcium ATPase 1 isoform X1 [K05853; EC 7.2.2.10]
- ATP2A2 (114219069): sarcoplasmic/endoplasmic reticulum calcium ATPase 2 [K05853; EC 7.2.2.10]
- PLCB1 (114216386): 1-phosphatidylinositol 4,5-bisphosphate phosphodiesterase beta-1 [K05858; EC 3.1.4.11]
- PLCB4 (114216392): 1-phosphatidylinositol 4,5-bisphosphate phosphodiesterase beta-4 isoform X1 [K05858; EC 3.1.4.11]
- PLCB3 (114220426): 1-phosphatidylinositol 4,5-bisphosphate phosphodiesterase beta-3 [K05858; EC 3.1.4.11]
- PLCB2 (114221305): 1-phosphatidylinositol 4,5-bisphosphate phosphodiesterase beta-2 [K05858; EC 3.1.4.11]
- VDAC1 (114209486): voltage-dependent anion-selective channel protein 1 isoform X1 [K05862]
- SLC25A5 (114196999): ADP/ATP translocase 2 [K05863]
- SLC25A4 (114206185): ADP/ATP translocase 1 [K05863]
- SLC25A31 (114208278): ADP/ATP translocase 4 [K05863]
- SLC25A6 (114218042): ADP/ATP translocase 3 [K05863]
- PPID (114210084): peptidyl-prolyl cis-trans isomerase D [K05864; EC 5.2.1.8]
- ADAM17 (114205773): disintegrin and metalloproteinase domain-containing protein 17 isoform X1 [K06059; EC 3.4.24.86]
- PSENEN (114224423): presenilin enhancer 2 [K06170]
- NCSTN (114199207): nicastrin [K06171]
- APH1A (114197324): gamma-secretase subunit APH-1 [K06172]
- APH1B (114206463): gamma-secretase subunit APH-1 [K06172]
- PPP3R2 (114213552): calcineurin subunit B type 2 [K06268]
- PPP3R1 (114218910): calcineurin subunit B type 1 [K06268]
- ADRM1 (114199280): proteasomal ubiquitin receptor ADRM1 [K06691]
- PSMD9 (114219152): 26S proteasome non-ATPase regulatory subunit 9 [K06693]
- ADAM10 (114206362): disintegrin and metalloproteinase domain-containing protein 10 isoform X1 [K06704; EC 3.4.24.81]
- IRS2 (114196636): insulin receptor substrate 2 [K07187]
- MTOR (114213180): serine/threonine-protein kinase mTOR isoform X1 [K07203; EC 2.7.11.1]
- IKBKB (114224851): inhibitor of nuclear factor kappa-B kinase subunit beta isoform X1 [K07209; EC 2.7.11.10]
- IKBKG (114203804): NF-kappa-B essential modulator [K07210]
- TUBA4A (114200150): tubulin alpha-4A chain isoform X1 [K07374]
- 114201953: tubulin alpha-3 chain-like [K07374]
- 114201963: tubulin alpha-3 chain [K07374]
- 114204266: tubulin alpha-3 chain-like [K07374]
- 114208888: tubulin alpha-1B chain-like [K07374]
- 114216837: tubulin alpha-1C chain-like [K07374]
- TUBAL3 (114217714): tubulin alpha chain-like 3 isoform X1 [K07374]
- 114217773: tubulin alpha-1A chain-like [K07374]
- 114218399: tubulin alpha-1A chain-like [K07374]
- 114222003: tubulin alpha-8 chain [K07374]
- TUBA8 (114222582): tubulin alpha-8 chain isoform X1 [K07374]
- 114225742: tubulin alpha-1B chain [K07374]
- TUBA1A (114225882): tubulin alpha-1A chain [K07374]
- TUBA1C (114225883): tubulin alpha-1C chain [K07374]
- TUBB1 (114197933): tubulin beta-1 chain [K07375]
- TUBB6 (114198063): tubulin beta-6 chain isoform X1 [K07375]
- TUBB (114199266): tubulin beta chain [K07375]
- TUBB3 (114200338): tubulin beta-3 chain [K07375]
- TUBB4B (114201738): tubulin beta-4B chain [K07375]
- 114209729: tubulin beta chain [K07375]
- TUBB2A (114223868): tubulin beta-2A chain [K07375]
- TUBB2B (114223871): tubulin beta-2B chain [K07375]
- 114223906: tubulin beta-4B chain-like [K07375]
- TUBB4A (114226326): tubulin beta-4A chain [K07375]
- BACE2 (114226403): beta-secretase 2 [K07747; EC 3.4.23.45]
- KRAS (114216565): GTPase KRas isoform X1 [K07827]
- NRAS (114207931): GTPase NRas [K07828]
- NOX1 (114207519): NADPH oxidase 1 isoform X1 [K08008]
- ULK2 (114198190): serine/threonine-protein kinase ULK2 isoform X1 [K08269; EC 2.7.11.1]
- ATG13 (114215332): autophagy-related protein 13 isoform X1 [K08331]
- PIK3R4 (114205640): phosphoinositide 3-kinase regulatory subunit 4 isoform X1 [K08333; EC 2.7.11.1]
- BECN1 (114201395): beclin-1 isoform X1 [K08334]
- BECN2 (114215628): beclin-2 [K08334]
- HSD17B10 (114200638): 3-hydroxyacyl-CoA dehydrogenase type-2 isoform X1 [K08683; EC 1.1.1.35, 1.1.1.178]
- CYCS (114221249): cytochrome c [K08738]
- 114224279: cytochrome c [K08738]
- ARAF (114216801): serine/threonine-protein kinase A-Raf [K08845; EC 2.7.11.1]
- ERN1 (114196682): serine/threonine-protein kinase/endoribonuclease IRE1 isoform X1 [K08852; EC 2.7.11.1, 3.1.26.-]
- EIF2AK3 (114223436): eukaryotic translation initiation factor 2-alpha kinase 3 isoform X1 [K08860; EC 2.7.11.1]
- 114207902: casein kinase I [K08957; EC 2.7.11.1]
- CSNK1A1 (114211848): casein kinase I isoform X1 [K08957; EC 2.7.11.1]
- CSNK1E (114218395): casein kinase I isoform X1 [K08960; EC 2.7.11.1]
- XBP1 (114225225): X-box-binding protein 1 [K09027]
- ATF6 (114210449): cyclic AMP-dependent transcription factor ATF-6 alpha [K09054]
- PPIF (114214213): peptidyl-prolyl cis-trans isomerase F, mitochondrial [K09565; EC 5.2.1.8]
- KIF5A (114215062): kinesin heavy chain isoform X1 [K10396; EC 5.6.1.3]
- KIF5C (114216469): kinesin heavy chain [K10396; EC 5.6.1.3]
- KIF5B (114222403): kinesin-1 heavy chain [K10396; EC 5.6.1.3]
- KLC3 (114197165): kinesin light chain 3 [K10407]
- KLC4 (114204461): kinesin light chain 4 [K10407]
- KLC1 (114206413): kinesin light chain 1 isoform X1 [K10407]
- KLC2 (114220356): kinesin light chain 2 isoform X1 [K10407]
- SEM1 (114220907): 26S proteasome complex subunit SEM1 [K10881]
- NDUFB11 (114216838): NADH dehydrogenase [ubiquinone] 1 beta subcomplex subunit 11, mitochondrial [K11351]
- NDUFA12 (114210939): NADH dehydrogenase [ubiquinone] 1 alpha subcomplex subunit 12 [K11352]
- NDUFA13 (114196450): NADH dehydrogenase [ubiquinone] 1 alpha subcomplex subunit 13 [K11353]
- CDK5R1 (114213862): cyclin-dependent kinase 5 activator 1 [K11716]
- PTGS2 (114222880): prostaglandin G/H synthase 2 [K11987; EC 1.14.99.1]
- NOS1 (114219124): nitric oxide synthase, brain isoform X1 [K13240; EC 1.14.13.39]
- NOS2 (114214012): nitric oxide synthase, inducible isoform X1 [K13241; EC 1.14.13.39]
- SLC39A1 (114198706): zinc transporter ZIP1 [K14709]
- SLC39A2 (114202118): zinc transporter ZIP2 isoform X1 [K14709]
- SLC39A3 (114226192): zinc transporter ZIP3 [K14709]
- SLC39A4 (114201116): zinc transporter ZIP4 [K14710]
- SLC39A5 (114214959): zinc transporter ZIP5 [K14711]
- SLC39A6 (114205079): zinc transporter ZIP6 isoform X1 [K14712]
- SLC39A7 (114222160): zinc transporter SLC39A7 [K14713]
- SLC39A8 (114199325): zinc transporter ZIP8 [K14714]
- SLC39A9 (114204806): zinc transporter ZIP9 isoform X1 [K14715]
- SLC39A10 (114223422): zinc transporter ZIP10 isoform X1 [K14716]
- SLC39A11 (114216075): zinc transporter ZIP11 isoform X1 [K14717]
- SLC39A12 (114217357): zinc transporter ZIP12 isoform X1 [K14718]
- SLC39A13 (114215423): zinc transporter ZIP13 isoform X1 [K14719]
- SLC39A14 (114217527): zinc transporter ZIP14 [K14720]
- VDAC2 (114214136): voltage-dependent anion-selective channel protein 2 [K15040]
- VDAC3 (114224842): voltage-dependent anion-selective channel protein 3 [K15041]
- IRS1 (114210848): insulin receptor substrate 1 [K16172]
- EIF2AK2 (114219582): interferon-induced, double-stranded RNA-activated protein kinase isoform X1 [K16195; EC 2.7.11.1]
- 114214389: insulin receptor substrate 1-like [K17445]
- IRS4 (114198362): insulin receptor substrate 4 [K17446]
- RB1CC1 (114220878): RB1-inducible coiled-coil protein 1 isoform X1 [K17589]
- ATG14 (114214989): beclin 1-associated autophagy-related key regulator [K17889]
- ATG2B (114205505): autophagy-related protein 2 homolog B isoform X1 [K17906]
- ATG2A (114220229): autophagy-related protein 2 homolog A isoform X1 [K17906]
- WIPI2 (114197423): WD repeat domain phosphoinositide-interacting protein 2 isoform X1 [K17908]
- WIPI1 (114216316): WD repeat domain phosphoinositide-interacting protein 1 [K17908]
- AMBRA1 (114215381): activating molecule in BECN1-regulated autophagy protein 1 isoform X1 [K17985]
- AGER (114222252): receptor for advanced glycosylation end products [K19722]
- ATG101 (114225860): autophagy-related protein 101 [K19730]
- RTN4 (114209787): reticulon-4 isoform X1 [K20720]
- RTN3 (114220451): reticulon-3 [K20723]
- MCU (114214165): calcium uniporter protein, mitochondrial [K20858]
- NRBF2 (114224739): nuclear receptor-binding factor 2 isoform X1 [K21246]
- ULK1 (114202566): serine/threonine-protein kinase ULK1 [K21357; EC 2.7.11.1]
- SLC11A2 (114225792): natural resistance-associated macrophage protein 2 isoform X1 [K21398]
- CYBB (114216715): cytochrome b-245 heavy chain [K21421; EC 1.-.-.-]
- NOX4 (114199716): NADPH oxidase 4 isoform X1 [K21423; EC 1.6.3.-]
